# Inositol phosphate metabolism - Desulfosarcina widdelii
KEGG pathway dwd00562
Organism: Desulfosarcina widdelii (Prokaryotes > Bacteria > Thermodesulfobacteriota > Desulfosarcina)
The steps and any description are KEGG's general ones. This genome's genes are matched to them by orthology.
Class: Metabolism > Carbohydrate metabolism

[Reactions]
1D-myo-Inositol 3-phosphate => myo-Inositol. 1D-myo-Inositol 3-phosphate + H2O <=> myo-Inositol + Orthophosphate (R01187, EC 3.1.3.25). Catalysed by myo-inositol-1(or 4)-monophosphatase: hisN (DSCW_00030), DSCW_02970.
Inositol 1-phosphate => myo-Inositol. Inositol 1-phosphate + H2O <=> myo-Inositol + Orthophosphate (R01185, EC 3.1.3.25). Catalysed by myo-inositol-1(or 4)-monophosphatase: hisN, DSCW_02970.
3-Oxopropanoate => Acetyl-CoA. 3-Oxopropanoate + CoA + NAD+ <=> Acetyl-CoA + CO2 + NADH + H+ (R00705, EC 1.2.1.18, 1.2.1.27). Catalysed by malonate-semialdehyde dehydrogenase (acetylating) / methylmalonate-semialdehyde dehydrogenase: DSCW_15750.
3-Oxopropanoate => Acetyl-CoA. 3-Oxopropanoate + CoA + NADP+ <=> Acetyl-CoA + CO2 + NADPH + H+ (R00706, EC 1.2.1.18). Catalysed by malonate-semialdehyde dehydrogenase (acetylating) / methylmalonate-semialdehyde dehydrogenase: DSCW_15750.
Glycerone phosphate => D-Glyceraldehyde 3-phosphate. D-Glyceraldehyde 3-phosphate <=> Glycerone phosphate (R01015, EC 5.3.1.1). Catalysed by triosephosphate isomerase (TIM): tpi (DSCW_12720).
myo-Inositol 4-phosphate => myo-Inositol. myo-Inositol 4-phosphate + H2O <=> myo-Inositol + Orthophosphate (R01186, EC 3.1.3.25). Catalysed by myo-inositol-1(or 4)-monophosphatase: hisN, DSCW_02970.
D-Glucose 6-phosphate <=> 1D-myo-Inositol 3-phosphate (R07324, EC 5.5.1.4). Catalysed by myo-inositol-1-phosphate synthase: DSCW_47040.
